Thiamine diphosphate biosynthesis in Paracoccus suum

Class: Cofactor biosynthesis. Proteins placed by automatic annotation (unreviewed entries).

Sub-pathway: thiamine phosphate from 4-amino-2-methyl-5-diphosphomethylpyrimidine and 4-methyl-5-(2-phosphoethyl)-thiazole
Step 1 of 1: thiamine phosphate synthase (EC 2.5.1.3). Genes: DRW48_13915 (A0A344PPJ3)
  4-methyl-5-(2-phosphooxyethyl)-thiazole + 4-amino-2-methyl-5-(diphosphooxymethyl)pyrimidine + H(+) = thiamine phosphate + diphosphate [RHEA:22328]
  2-(2-carboxy-4-methylthiazol-5-yl)ethyl phosphate + 4-amino-2-methyl-5-(diphosphooxymethyl)pyrimidine + 2 H(+) = thiamine phosphate + CO2 + diphosphate [RHEA:47848]
  2-[(2R,5Z)-2-carboxy-4-methylthiazol-5(2H)-ylidene]ethyl phosphate + 4-amino-2-methyl-5-(diphosphooxymethyl)pyrimidine + 2 H(+) = thiamine phosphate + CO2 + diphosphate [RHEA:47844]

Not placed at a step:
Member: phosphomethylpyrimidine synthase (EC 4.1.99.17). Genes: thiC (DRW48_13895, A0A344PMM8)
  5-amino-1-(5-phospho-beta-D-ribosyl)imidazole + S-adenosyl-L-methionine = 4-amino-2-methyl-5-(phosphooxymethyl)pyrimidine + CO + 5'-deoxyadenosine + formate + L-methionine + 3 H(+) [RHEA:24840]
Member: thiazole synthase (EC 2.8.1.10). Genes: thiG (DRW48_13910, A0A344PMN1)
  [ThiS sulfur-carrier protein]-C-terminal-Gly-aminoethanethioate + 2-iminoacetate + 1-deoxy-D-xylulose 5-phosphate = [ThiS sulfur-carrier protein]-C-terminal Gly-Gly + 2-[(2R,5Z)-2-carboxy-4-methylthiazol-5(2H)-ylidene]ethyl phosphate + 2 H2O + H(+) [RHEA:26297]
Other members. Genes: thiO (DRW48_13900, A0A344PMM9), DRW48_13925 (A0A344PMN3)
